Photosynthesis in Oryza barthii

Class: Energy metabolism. Proteins placed by automatic annotation (unreviewed entries).

Member: ferredoxin--NADP(+) reductase (EC 1.18.1.2). Genes: OBART02G00340 (A0A0D3EZI6), OBART03G25120 (A0A0D3FL05), OBART03G36520 (A0A0D3FPW5), OBART07G03040 (A0A0D3GM99)
  2 reduced [2Fe-2S]-[ferredoxin] + NADP(+) + H(+) = 2 oxidized [2Fe-2S]-[ferredoxin] + NADPH [RHEA:20125]
